Isopentenyl diphosphate biosynthesis via mevalonate pathway in Intoshia linei

Class: Isoprenoid biosynthesis. Proteins placed by automatic annotation (unreviewed entries).

Other members. Genes: A3Q56_05676 (A0A177AYU8), A3Q56_00173 (A0A177BEP2)
